Glycogenosis, Type IC (SMP0125795)

Organism: Homo sapiens
Category: Metabolite Pathway / Disease

Description
Glycogenosis, Type IC, a sub-category of glycogen storage disease type I, is a rare inborn error of metabolism (IEM) and caused by a defective glucose-6-phosphatase translocase. Glucose-6-phosphate translocase transports glucose 6-phosphate from endoplasmic reticulum (ER) to cell, which glucose 6-phosphate is required for various pathways as the substrate. This disorder damages the ability of converting glycogen into glucose. Symptoms of the disorder include longer sleeping time through night, tiredness and seizures due to low blood sugar. Treatment with diet management is very effective. Currently, only few cases have been reported.

Proteins
Solute carrier family 2, facilitated glucose transporter member 2 (SLC2A2, P11168); Mitochondrial pyruvate carrier 1 (MPC1, Q9Y5U8); Glucose-6-phosphate translocase (SLC37A4, O43826); Monocarboxylate transporter 1 (SLC16A1, P53985); Glucose-6-phosphatase (G6PC1, P35575); Phosphoglucomutase-1 (PGM1, P36871); Glucose-6-phosphate isomerase (GPI, P06744); Hexokinase-2 (HK2, P52789); Aldose 1-epimerase (GALM, Q96C23); Fructose-1,6-bisphosphatase 1 (FBP1, P09467); Fructose-bisphosphate aldolase A (ALDOA, P04075); Triosephosphate isomerase (TPI1, P60174); Glyceraldehyde-3-phosphate dehydrogenase (GAPDH, P04406); Pantothenate kinase 1 (PANK1, Q8TE04); Phosphoglycerate mutase 2 (PGAM2, P15259); Alpha-enolase (ENO1, P06733); Bisphosphoglycerate mutase (BPGM, P07738); Phosphoglycerate mutase 1 (PGAM1, P18669); Phosphoenolpyruvate carboxykinase, cytosolic [GTP] (PCK1, P35558); Malate dehydrogenase, mitochondrial (MDH2, P40926); Pyruvate carboxylase, mitochondrial (PC, P11498); L-lactate dehydrogenase A-like 6A (LDHAL6A, Q6ZMR3); Mitochondrial 2-oxoglutarate/malate carrier protein (SLC25A11, Q02978)

Compounds and other labels in the diagram
2,3-Diphosphoglyceric acid; 2-Phospho-D-glyceric acid; 3-Phosphoglyceric acid; Adenosine diphosphate; Adenosine triphosphate; Aspartate; Biotin; Carbon dioxide; D-Glucose; D-Glyceraldehyde 3-phosphate; Dihydroxyacetone phosphate; Fructose 1,6-bisphosphate; Fructose 6-phosphate; Glucose 1-phosphate; Glucose 6-phosphate; Glyceric acid 1,3-biphosphate; Guanosine diphosphate; Guanosine triphosphate; Hydrogen carbonate; Hydrogen Ion; L-Lactic acid; Magnesium; Malate ; Malic acid; Manganese; NAD; NADH; Oxalacetic acid; Oxoglutaric acid; Phosphate; Phosphoenolpyruvic acid; Phosphoric acid; Pyruvate; Pyruvic acid; Starch; Sucrose; Thiamine; Water; α-D-Glucose; β-D-Glucose; β-D-Glucose 6-phosphate

Reactions among these elements
1. Adenosine triphosphate + Pyruvic acid + Hydrogen carbonate => Adenosine diphosphate + Phosphate + Oxalacetic acid; catalyst: Pyruvate carboxylase, mitochondrial (PC)
2. Guanosine triphosphate + Oxalacetic acid <=> Guanosine diphosphate + Phosphoenolpyruvic acid + Carbon dioxide; catalyst: Phosphoenolpyruvate carboxykinase, cytosolic [GTP] (PCK1)
3. α-D-Glucose + Adenosine triphosphate => Glucose 6-phosphate + Adenosine diphosphate; catalyst: Hexokinase-2 (HK2)
4. Glucose 6-phosphate + Water <=> D-Glucose + Phosphate; catalyst: Glucose-6-phosphatase (G6PC1), Glucose-6-phosphate isomerase
5. D-Glucose + Adenosine triphosphate => Glucose 6-phosphate + Adenosine diphosphate; catalyst: Hexokinase-2 (HK2)
6. Fructose 1,6-bisphosphate <=> Dihydroxyacetone phosphate + D-Glyceraldehyde 3-phosphate; catalyst: Fructose-bisphosphate aldolase A (ALDOA)
7. Dihydroxyacetone phosphate <=> D-Glyceraldehyde 3-phosphate; catalyst: Triosephosphate isomerase (TPI1), triosephosphate isomerase
8. D-Glyceraldehyde 3-phosphate + NAD + Phosphoric acid <=> Glyceric acid 1,3-biphosphate + NADH; catalyst: Glyceraldehyde-3-phosphate dehydrogenase (GAPDH)
9. Glyceric acid 1,3-biphosphate <=> 2,3-Diphosphoglyceric acid; catalyst: Bisphosphoglycerate mutase (BPGM)
10. 2,3-Diphosphoglyceric acid + Water <=> 3-Phosphoglyceric acid + Phosphate; catalyst: Phosphoglycerate mutase 1 (PGAM1), Bisphosphoglycerate mutase (BPGM)
11. 3-Phosphoglyceric acid <=> 2-Phospho-D-glyceric acid; catalyst: Phosphoglycerate mutase 2 (PGAM2)
12. 2-Phospho-D-glyceric acid <=> Phosphoenolpyruvic acid + Water; catalyst: Alpha-enolase (ENO1)
13. 3-Phosphoglyceric acid + Adenosine triphosphate => Glyceric acid 1,3-biphosphate + Adenosine diphosphate; catalyst: Pantothenate kinase 1 (PANK1)
14. D-Glyceraldehyde 3-phosphate + NAD => Glyceric acid 1,3-biphosphate + Phosphate + NADH; catalyst: Glyceraldehyde-3-phosphate dehydrogenase (GAPDH)
15. Fructose 1,6-bisphosphate + Water => Fructose 6-phosphate + Phosphate; catalyst: Fructose-1,6-bisphosphatase 1 (FBP1)
16. Fructose 6-phosphate <=> Glucose 6-phosphate; catalyst: Glucose-6-phosphate isomerase (GPI)
17. α-D-Glucose + Phosphate => Glucose 6-phosphate + Water; catalyst: Glucose-6-phosphatase (G6PC1)
18. Malic acid + NAD <=> Oxalacetic acid + NADH + Hydrogen Ion; catalyst: Malate dehydrogenase, mitochondrial (MDH2)
19. α-D-Glucose <=> β-D-Glucose; catalyst: Aldose 1-epimerase (GALM)
20. Adenosine triphosphate + β-D-Glucose => Adenosine diphosphate + β-D-Glucose 6-phosphate; catalyst: Hexokinase-2 (HK2)
21. β-D-Glucose 6-phosphate <=> Glucose 6-phosphate; catalyst: Glucose-6-phosphate isomerase (GPI), Aldose 1-epimerase, glucose-6-phosphate isomerase
22. β-D-Glucose 6-phosphate <=> Fructose 6-phosphate; catalyst: Glucose-6-phosphate isomerase (GPI)
23. β-D-Glucose 6-phosphate => Glucose 1-phosphate; catalyst: phosphoglucomutase (PGM1)
24. Glucose 1-phosphate <=> Glucose 6-phosphate; catalyst: Phosphoglucomutase-1 (PGM1)
25. Glucose 1-phosphate + Water => D-Glucose + Phosphate; catalyst: Glucose-6-phosphatase (G6PC1)

References
PMID 6309784, PMID 12754525, PMID 17403374, PMID 15744310, PMID 17609368, PMID 17347648, PMID 18036349, PMID 16679291, PMID 17646210, PMID 8211187, PMID 14702039, PMID 16625196, PMID 1530890